# Phenylalanine metabolism - Methylomonas paludis
KEGG pathway mpad00360
Organism: Methylomonas paludis (Prokaryotes > Bacteria > other Gammaproteobacteria > Methylomonas)
The steps and any description are KEGG's general ones. This genome's genes are matched to them by orthology.
Class: Metabolism > Amino acid metabolism

[Reactions]
- trans-Cinnamate => cis-3-(3-Carboxyethenyl)-3,5-cyclohexadiene-1,2-diol. trans-Cinnamate + Oxygen + NADH + H+ <=> cis-3-(3-Carboxyethenyl)-3,5-cyclohexadiene-1,2-diol + NAD+ (R06783, EC 1.14.12.19). Catalysed by 3-phenylpropionate/trans-cinnamate dioxygenase ferredoxin component: KEF85_11655.
- Phenylpropanoate => cis-3-(Carboxy-ethyl)-3,5-cyclo-hexadiene-1,2-diol. Phenylpropanoate + Oxygen + NADH + H+ <=> cis-3-(Carboxy-ethyl)-3,5-cyclo-hexadiene-1,2-diol + NAD+ (R06782, EC 1.14.12.19). Catalysed by 3-phenylpropionate/trans-cinnamate dioxygenase ferredoxin component: KEF85_11655.
- Phenylpyruvate <=> L-Phenylalanine. L-Phenylalanine + 2-Oxoglutarate <=> Phenylpyruvate + L-Glutamate (R00694, EC 2.6.1.1, 2.6.1.9). Catalysed by aspartate aminotransferase: KEF85_09890; histidinol-phosphate aminotransferase: KEF85_01315, KEF85_08640.
- Phenylpyruvate <=> 2-Hydroxy-3-phenylpropenoate (R01378, EC 5.3.2.1). Catalysed by phenylpyruvate tautomerase: KEF85_16330.
- D-Phenylalanine <=> Phenylpyruvate. D-Phenylalanine + 2-Oxoglutarate <=> Phenylpyruvate + D-Glutamate (R01582, EC 2.6.1.21). Catalysed by D-alanine transaminase: KEF85_02470.
- Phenethylamine <=> Phenylacetaldehyde. Phenethylamine + Oxygen + H2O <=> Phenylacetaldehyde + Ammonia + Hydrogen peroxide (R02613, EC 1.4.3.4). Catalysed by monoamine oxidase: KEF85_01740.
